# Viral carcinogenesis - Cebus imitator (Panamanian white-faced capuchin)
KEGG pathway cimi05203
Organism: Cebus imitator (Panamanian white-faced capuchin) (Eukaryotes > Animals > Mammals > Primates)
Derived from the reference map by orthology, which does not show that the pathway is active here.
Class: Human Diseases > Cancer: overview

There is a strong association between viruses and the development of human malignancies. We now know that at least six human viruses, Epstein-Barr virus (EBV), hepatitis B virus (HBV), hepatitis C virus (HCV), human papilloma virus (HPV), human T-cell lymphotropic virus (HTLV-1) and Kaposi's associated sarcoma virus (KSHV) contribute to 10-15% of the cancers worldwide. Via expression of many potent oncoproteins, these tumor viruses promote an aberrant cell-proliferation via modulating cellular cell-signaling pathways and escape from cellular defense system such as blocking apoptosis. Human tumor virus oncoproteins can also disrupt pathways that are necessary for the maintenance of the integrity of host cellular genome. Viruses that encode such activities can contribute to initiation as well as progression of human cancers.

Interactions and regulation (reference wiring, genes placed by orthology)
- Key: -> activation, -| inhibition, => induced expression, =| repressed expression, --- binding, -+- dissociation, ..> indirect effect, -/- lost interaction, ... state change.
- MDM2 -| TP53
- CREBBP/EP300 -| TP53
- PSMC1/108298258 [PSMC1] -| RB1

Genes
- 108301202: LOW QUALITY PROTEIN: pyruvate kinase PKM-like [K00873; EC 2.7.1.40]
- 108312869: pyruvate kinase PKM-like [K00873; EC 2.7.1.40]
- PKM (108317529): pyruvate kinase PKM isoform X1 [K00873; EC 2.7.1.40]
- PIK3CD (108286022): phosphatidylinositol 4,5-bisphosphate 3-kinase catalytic subunit delta isoform isoform X1 [K00922; EC 2.7.1.153]
- PIK3CA (108287732): phosphatidylinositol 4,5-bisphosphate 3-kinase catalytic subunit alpha isoform [K00922; EC 2.7.1.153]
- PIK3CB (108300786): phosphatidylinositol 4,5-bisphosphate 3-kinase catalytic subunit beta isoform isoform X1 [K00922; EC 2.7.1.153]
- CDK1 (108313763): cyclin-dependent kinase 1 [K02087; EC 2.7.11.22, 2.7.11.23]
- 108304334: LOW QUALITY PROTEIN: cyclin-dependent kinase 4-like [K02089; EC 2.7.11.22]
- CDK4 (108309741): cyclin-dependent kinase 4 [K02089; EC 2.7.11.22]
- 108313247: cyclin-dependent kinase 4-like [K02089; EC 2.7.11.22]
- CDK6 (108309877): cyclin-dependent kinase 6 isoform X1 [K02091; EC 2.7.11.22]
- ATP6V0D2 (108299485): V-type proton ATPase subunit d 2 [K02146]
- ATP6V0D1 (108311748): V-type proton ATPase subunit d 1 [K02146]
- BAD (108310302): bcl2-associated agonist of cell death isoform X1 [K02158]
- BAX (108283911): apoptosis regulator BAX [K02159]
- 108287107: apoptosis regulator BAX [K02159]
- CASP3 (108288114): caspase-3 isoform X2 [K02187; EC 3.4.22.56]
- 108310786: caspase-3-like [K02187; EC 3.4.22.56]
- CDK2 (108296806): cyclin-dependent kinase 2 isoform X1 [K02206; EC 2.7.11.22]
- CHEK1 (108300793): serine/threonine-protein kinase Chk1 isoform X1 [K02216; EC 2.7.11.1]
- POLB (108316187): DNA polymerase beta isoform X1 [K02330; EC 2.7.7.7, 4.2.99.-]
- NFKB1 (108289254): nuclear factor NF-kappa-B p105 subunit isoform X1 [K02580]
- PIK3R2 (108284538): phosphatidylinositol 3-kinase regulatory subunit beta [K02649]
- PIK3R1 (108295514): phosphatidylinositol 3-kinase regulatory subunit alpha isoform X1 [K02649]
- PIK3R3 (108312772): phosphatidylinositol 3-kinase regulatory subunit gamma isoform X1 [K02649]
- HRAS (108288791): GTPase HRas isoform X1 [K02833]
- 108298258: 26S proteasome regulatory subunit T2 [K03062]
- PSMC1 (108301412): 26S proteasome regulatory subunit 4 [K03062]
- TBPL1 (108284001): TATA box-binding protein-like 1 [K03120]
- TBPL2 (108294070): TATA box-binding protein-like 2 [K03120]
- TBP (108295249): TATA-box-binding protein isoform X1 [K03120]
- GTF2A1 (108287502): transcription initiation factor TFIIA large subunit [K03122]
- GTF2A1L (108317806): transcription initiation factor TFIIA large subunit [K03122]
- 108297143: transcription initiation factor TFIIA small subunit [K03123]
- GTF2A2 (108306834): transcription initiation factor TFIIA small subunit [K03123]
- GTF2B (108284966): transcription initiation factor TFIIB [K03124]
- GTF2E1 (108292562): transcription initiation factor TFIIE subunit alpha [K03136]
- GTF2E2 (108309524): transcription initiation factor TFIIE subunit beta [K03137]
- GTF2H1 (108302277): general transcription factor IIH subunit 1 isoform X1 [K03141]
- 108291593: LOW QUALITY PROTEIN: general transcription factor IIH subunit 2-like [K03142]
- 108303673: general transcription factor IIH subunit 2 isoform X1 [K03142]
- GTF2H3 (108315196): general transcription factor IIH subunit 3 isoform X1 [K03143]
- GTF2H4 (108290591): general transcription factor IIH subunit 4 [K03144]
- LTBR (108316346): tumor necrosis factor receptor superfamily member 3 isoform X1 [K03159]
- TRADD (108311730): tumor necrosis factor receptor type 1-associated DEATH domain protein isoform X2 [K03171]
- TRAF1 (108285843): TNF receptor-associated factor 1 [K03172]
- TRAF2 (108287258): TNF receptor-associated factor 2 isoform X2 [K03173; EC 2.3.2.27]
- TRAF3 (108304024): TNF receptor-associated factor 3 isoform X1 [K03174]
- 108299868: LOW QUALITY PROTEIN: cell division cycle protein 20 homolog [K03363]
- CDC20 (108313283): cell division cycle protein 20 homolog [K03363]
- SKP2 (108317630): S-phase kinase-associated protein 2 isoform X1 [K03875]
- C3 (108304218): complement C3 isoform X1 [K03990]
- CCR3 (108299488): C-C chemokine receptor type 3 [K04178]
- CCR4 (108299427): C-C chemokine receptor type 4 [K04179]
- CCR5 (108299448): C-C chemokine receptor type 5 [K04180]
- CCR8 (108289086): C-C chemokine receptor type 8 [K04183]
- PRKACA (108281936): cAMP-dependent protein kinase catalytic subunit alpha isoform X1 [K04345; EC 2.7.11.11]
- PRKACB (108283458): cAMP-dependent protein kinase catalytic subunit beta isoform X1 [K04345; EC 2.7.11.11]
- 108284294: LOW QUALITY PROTEIN: cAMP-dependent protein kinase catalytic subunit gamma-like [K04345; EC 2.7.11.11]
- 108309036: LOW QUALITY PROTEIN: cAMP-dependent protein kinase catalytic subunit gamma-like [K04345; EC 2.7.11.11]
- PRKACG (108314512): LOW QUALITY PROTEIN: cAMP-dependent protein kinase catalytic subunit gamma [K04345; EC 2.7.11.11]
- GRB2 (108309416): growth factor receptor-bound protein 2 [K04364]
- MAPK1 (108296197): mitogen-activated protein kinase 1 [K04371; EC 2.7.11.24]
- MAPK3 (108296669): mitogen-activated protein kinase 3 [K04371; EC 2.7.11.24]
- 108293817: cyclic AMP-dependent transcription factor ATF-4 [K04374]
- ATF4 (108315292): cyclic AMP-dependent transcription factor ATF-4 [K04374]
- SRF (108317121): serum response factor [K04378]
- 108303482: ras-related C3 botulinum toxin substrate 1-like [K04392]
- RAC1 (108307873): ras-related C3 botulinum toxin substrate 1 [K04392]
- 108296617: cell division control protein 42 homolog [K04393]
- 108317207: cell division control protein 42 homolog [K04393]
- CASP8 (108315757): caspase-8 isoform X1 [K04398; EC 3.4.22.61]
- MAPKAPK2 (108302080): MAP kinase-activated protein kinase 2 [K04443; EC 2.7.11.1]
- JUN (108314896): transcription factor AP-1 [K04448]
- ATF2 (108311016): cyclic AMP-dependent transcription factor ATF-2 isoform X1 [K04450]
- TP53 (108306559): cellular tumor antigen p53 isoform X1 [K04451]
- NFKB2 (108306313): nuclear factor NF-kappa-B p100 subunit isoform X1 [K04469]
- CREBBP (108286559): CREB-binding protein isoform X1 [K04498; EC 2.3.1.48]
- EP300 (108290506): histone acetyltransferase p300 isoform X1 [K04498; EC 2.3.1.48]
- CCND1 (108294139): G1/S-specific cyclin-D1 [K04503]
- 108296753: transforming protein RhoA [K04513]
- RBL1 (108291086): retinoblastoma-like protein 1 [K04681]
- 108316267: cyclin-dependent kinase inhibitor 2B [K04685]
- STAT3 (108289826): signal transducer and activator of transcription 3 isoform X1 [K04692]
- IRF9 (108315378): interferon regulatory factor 9 isoform X2 [K04693]
- NFKBIA (108306065): NF-kappa-B inhibitor alpha [K04734]
- RELA (108310400): transcription factor p65 isoform X2 [K04735]
- IL6ST (108317975): interleukin-6 receptor subunit beta isoform X1 [K05060]
- IRF3 (108298392): interferon regulatory factor 3 isoform X3 [K05411]
- ACTN1 (108284272): alpha-actinin-1 isoform X1 [K05699]
- ACTN4 (108287883): alpha-actinin-4 isoform X1 [K05699]
- SRC (108291826): proto-oncogene tyrosine-protein kinase Src isoform X1 [K05704; EC 2.7.10.2]
- PXN (108290419): paxillin isoform X4 [K05760]
- GSN (108285851): gelsolin isoform X1 [K05768]
- SCIN (108301891): adseverin [K05768]
- LYN (108306729): tyrosine-protein kinase Lyn isoform X1 [K05854; EC 2.7.10.2]
- SYK (108304303): tyrosine-protein kinase SYK isoform X1 [K05855; EC 2.7.10.2]
- CREB1 (108316708): cyclic AMP-responsive element-binding protein 1 isoform X1 [K05870]
- RBPJ (108286958): recombining binding protein suppressor of hairless isoform X1 [K06053]
- RBPJL (108313014): recombining binding protein suppressor of hairless-like protein [K06053]
- KAT2A (108289834): histone acetyltransferase KAT2A [K06062; EC 2.3.1.48]
- KAT2B (108299937): histone acetyltransferase KAT2B isoform X1 [K06062; EC 2.3.1.48]
- SNW1 (108304395): SNW domain-containing protein 1 [K06063]
- HDAC1 (108303947): histone deacetylase 1 [K06067; EC 3.5.1.98]
- HDAC2 (108306044): histone deacetylase 2 [K06067; EC 3.5.1.98]
- RB1 (108309540): retinoblastoma-associated protein isoform X1 [K06618]
- CDKN2A (108316279): cyclin-dependent kinase inhibitor 2A isoform X2 [K06621]
- CDKN1B (108304025): cyclin-dependent kinase inhibitor 1B [K06624]
- CDKN1A (108299987): cyclin-dependent kinase inhibitor 1 [K06625]
- CCNE1 (108283527): G1/S-specific cyclin-E1 isoform X1 [K06626]
- 108301073: G1/S-specific cyclin-E1-like [K06626]
- CCNE2 (108310921): G1/S-specific cyclin-E2 [K06626]
- CCNA2 (108281889): cyclin-A2 [K06627]
- CCNA1 (108310820): cyclin-A1 [K06627]
- 108312755: LOW QUALITY PROTEIN: 14-3-3 protein epsilon-like [K06630]
- YWHAE (108313340): 14-3-3 protein epsilon isoform X1 [K06630]
- MDM2 (108300229): E3 ubiquitin-protein ligase Mdm2 isoform X1 [K06643; EC 2.3.2.27]
- 108290578: saoe class I histocompatibility antigen, A alpha chain-like [K06751]
- 108290580: saoe class I histocompatibility antigen, A alpha chain-like [K06751]
- 108290620: saoe class I histocompatibility antigen, A alpha chain-like isoform X1 [K06751]
- 108290621: saoe class I histocompatibility antigen, A alpha chain isoform X1 [K06751]
- 108290623: saoe class I histocompatibility antigen, A alpha chain-like isoform X1 [K06751]
- 108290625: saoe class I histocompatibility antigen, A alpha chain-like isoform X1 [K06751]
- 108290634: saoe class I histocompatibility antigen, A alpha chain-like [K06751]
- 108290635: mamu class I histocompatibility antigen, alpha chain F-like isoform X1 [K06751]
- 108297411: patr class I histocompatibility antigen, A-2 alpha chain isoform X2 [K06751]
- 108298047: HLA class I histocompatibility antigen, alpha chain G-like isoform X1 [K06751]
- 108298050: saoe class I histocompatibility antigen, A alpha chain-like isoform X4 [K06751]
- 108298051: HLA class I histocompatibility antigen, B alpha chain-like [K06751]
- 108298501: patr class I histocompatibility antigen, A-126 alpha chain-like isoform X4 [K06751]
- 108298504: patr class I histocompatibility antigen, A-126 alpha chain-like isoform X1 [K06751]
- 108298705: class I histocompatibility antigen, Gogo-C*0202 alpha chain-like isoform X1 [K06751]
- 108298732: HLA class I histocompatibility antigen, B alpha chain-like isoform X1 [K06751]
- 108298843: patr class I histocompatibility antigen, CH28 alpha chain-like isoform X3 [K06751]
- 108298999: class I histocompatibility antigen, Gogo-B*0102 alpha chain-like [K06751]
- 108300114: class I histocompatibility antigen, Gogo-C*0101/C*0102 alpha chain-like isoform X2 [K06751]
- 119466666: popy Class I histocompatibility antigen, A-1 alpha chain-like isoform X2 [K06751]
- 119468491: patr class I histocompatibility antigen, B-1 alpha chain-like [K06751]
- IKBKG (108298093): NF-kappa-B essential modulator isoform X1 [K07210]
- KRAS (108300272): GTPase KRas isoform X2 [K07827]
- 108289201: GTPase NRas-like [K07828]
- NRAS (108301162): GTPase NRas isoform X2 [K07828]
- RASA2 (108300812): Ras GTPase-activating protein 2 [K08053]
- HPN (108286383): serine protease hepsin [K08665; EC 3.4.21.106]
- CREB5 (108303281): cyclic AMP-responsive element-binding protein 5 isoform X2 [K09047]
- CREB3L2 (108286451): cyclic AMP-responsive element-binding protein 3-like protein 2 isoform X1 [K09048]
- CREB3L3 (108288452): cyclic AMP-responsive element-binding protein 3-like protein 3 isoform X1 [K09048]
- CREB3L4 (108292437): cyclic AMP-responsive element-binding protein 3-like protein 4 [K09048]
- CREB3L1 (108304874): cyclic AMP-responsive element-binding protein 3-like protein 1 [K09048]
- CREB3 (108314253): cyclic AMP-responsive element-binding protein 3 isoform X1 [K09048]
- ATF6B (108299802): cyclic AMP-dependent transcription factor ATF-6 beta isoform X1 [K09049]
- REL (108315607): proto-oncogene c-Rel [K09254]
- IRF7 (108288787): interferon regulatory factor 7 isoform X1 [K09447]
- DNAJA3 (108287516): DnaJ homolog subfamily A member 3 [K09504]
- TRAF5 (108302141): TNF receptor-associated factor 5 isoform X4 [K09849]
- PMAIP1 (108304579): phorbol-12-myristate-13-acetate-induced protein 1 [K10131]
- CCND2 (108316314): G1/S-specific cyclin-D2 [K10151]
- CCND3 (108317085): G1/S-specific cyclin-D3 isoform X1 [K10152]
- 108314477: LOW QUALITY PROTEIN: ubiquitin-protein ligase E3A-like [K10587; EC 2.3.2.26]
- DDB1 (108297191): DNA damage-binding protein 1 isoform X2 [K10610]
- UBR4 (108285780): E3 ubiquitin-protein ligase UBR4 [K10691; EC 2.3.2.27]
- JAK1 (108313230): tyrosine-protein kinase JAK1 [K11217; EC 2.7.10.2]
- JAK3 (108284528): tyrosine-protein kinase JAK3 isoform X1 [K11218; EC 2.7.10.2]
- STAT5A (108289825): signal transducer and activator of transcription 5A [K11223]
- 108289827: signal transducer and activator of transcription 5B isoform X1 [K11224]
- 108287009: histone H2B type 1-M-like [K11252]
- 108287014: histone H2B type 2-E [K11252]
- 108287015: histone H2B type 1-H [K11252]
- 108287016: histone H2B type 1-C/E/F/G/I [K11252]
- 108287017: histone H2B type 1-C/E/F/G/I [K11252]
- 108287018: histone H2B type 1-B [K11252]
- 108287039: histone H2B type 1-A [K11252]
- 108287040: histone H2B type 1-A-like [K11252]
- 108295790: histone H2B type W-T-like [K11252]
- 108295792: histone H2B type F-M [K11252]
- 108296087: histone H2B type 1-O [K11252]
- 108297260: histone H2B type 1-C/E/F/G/I [K11252]
- 108297583: histone H2B type 2-E1 [K11252]
- 108298786: histone H2B type 1-H [K11252]
- 108298921: histone H2B type W-T-like [K11252]
- 108306915: histone H2B type 3-B [K11252]
- 108306916: histone H2B type 3-A [K11252]
- 108312590: histone H2B type 1-O-like [K11252]
- 108316498: histone H2B type 2-E [K11252]
- 108316506: histone H2B type 2-F [K11252]
- 108298207: histone H4 [K11254]
- 108298753: LOW QUALITY PROTEIN: histone deacetylase 3-like [K11404; EC 3.5.1.98]
- HDAC3 (108307076): histone deacetylase 3 [K11404; EC 3.5.1.98]
- HDAC8 (108295547): histone deacetylase 8 isoform X2 [K11405; EC 3.5.1.98]
- HDAC5 (108294282): histone deacetylase 5 [K11406; EC 3.5.1.98]
- HDAC4 (108310700): histone deacetylase 4 isoform X1 [K11406; EC 3.5.1.98]
- HDAC6 (108300901): histone deacetylase 6 isoform X1 [K11407; EC 3.5.1.98]
- HDAC7 (108304899): histone deacetylase 7 isoform X1 [K11408; EC 3.5.1.98]
- HDAC9 (108303077): histone deacetylase 9 isoform X1 [K11409; EC 3.5.1.98]
- HDAC11 (108286908): histone deacetylase 11 [K11418; EC 3.5.1.98]
- DDX3X (108294971): ATP-dependent RNA helicase DDX3X isoform X1 [K11594; EC 5.6.2.7]
- CHD4 (108316331): chromodomain-helicase-DNA-binding protein 4 isoform X1 [K11643; EC 5.6.2.-]
- USP7 (108308030): ubiquitin carboxyl-terminal hydrolase 7 isoform X1 [K11838; EC 3.4.19.12]
- DLG1 (108300264): disks large homolog 1 isoform X1 [K12076]
- EGR2 (108313780): early growth response protein 2 [K12496]
- EGR3 (108318566): early growth response protein 3 [K12497]
- HNRNPK (108289192): heterogeneous nuclear ribonucleoprotein K isoform X1 [K12886]
- 108302972: heterogeneous nuclear ribonucleoprotein K-like [K12886]
- BAK1 (108300037): bcl-2 homologous antagonist/killer [K14021]
- VDAC3 (108316189): voltage-dependent anion-selective channel protein 3 isoform X1 [K15041]
- VAC14 (108294394): vacuole morphology and inheritance protein 14 [K15305]
- RANBP1 (108291621): Ran-binding protein 1 [K15306]
- 108304765: nuclear body protein Sp100 [K15413]
- SND1 (108318497): staphylococcal nuclease domain-containing protein 1 [K15979]
- SCRIB (108291295): protein scribble homolog isoform X4 [K16175]
- EIF2AK2 (108308872): LOW QUALITY PROTEIN: interferon-induced, double-stranded RNA-activated protein kinase [K16195; EC 2.7.11.1]
- 108287442: 14-3-3 protein theta-like [K16197]
- YWHAQ (108301985): 14-3-3 protein theta [K16197]
- 108304500: 14-3-3 protein zeta/delta-like [K16197]
- YWHAZ (108304636): 14-3-3 protein zeta/delta [K16197]
- YWHAB (108313004): 14-3-3 protein beta/alpha [K16197]
- 108299127: 14-3-3 protein eta [K16198]
- YWHAG (108307928): 14-3-3 protein gamma [K16198]
- RBL2 (108305445): retinoblastoma-like protein 2 isoform X1 [K16332]
- HDAC10 (108286816): polyamine deacetylase HDAC10 isoform X1 [K18671; EC 3.5.1.98]
